Organism: Dokdonia sp. MED134
Source: GCF_000152925Cyc (gene list; steps from MetaCyc) (computationally predicted pathway/genome database)

Reaction steps:
1. 5-phospho-α-D-ribose 1-diphosphate + uracil => diphosphate + UMP (EC 2.4.2.9)

Genes (1): MED134_RS00970

The pathway described above is: pyrimidine nucleobases salvage I

Identifier: PWY-7183
Synonyms: uracil salvage
Pathway class: Pyrimidine Nucleotide Salvage
Part of: pyrimidine nucleobases salvage II; superpathway of pyrimidine ribonucleosides salvage; superpathway of pyrimidine nucleobases salvage
Linked pathways: UMP -> UTP and CTP de novo biosynthesis
Expected taxonomic range: Fungi; Viridiplantae; Archaea; Bacteria
